Vitamins and Cofactor Biosynthesis in Citreimonas salinaria DSM 26880
Subsystem of EMBL GEMs Citreimonas salinaria DSM 26880, a genome-scale metabolic model of Citreimonas salinaria DSM 26880. It holds 3 reactions and 3 genes.
The model file names no subsystems; reactions are grouped by the subsystem or pathway that their identifiers have in BiGG, VMH, KEGG or MetaCyc, so a group may be only a fragment of its pathway.

1. Acyl Carrier Protein Synthase (ACPS), EC 3.6.1.-
   Coenzyme A + H2O => 2 H+ + Pantetheine 4'-phosphate + Adenosine 3',5'-bisphosphate  (cytosol)
   Genes: WP_089878172.1

2. Oxygen Independent coproporphyrinogen-III oxidase (CPPPGOAN2)
   2 S-Adenosyl-L-methionine + Coproporphyrinogen III + 2 Nicotinamide adenine dinucleotide phosphate - reduced + 2 Ferredoxin (oxidized form 4:2) => 2 CO2 + 2 5'-Deoxyadenosine + 2 H+ + 2 L-Methionine + 2 Nicotinamide adenine dinucleotide phosphate + Protoporphyrinogen IX + 2 Ferredoxin (reduced form 4:2)  (cytosol)
   Genes: WP_089878218.1

3. Phosphopantothenate-cysteine ligase (PPNCL), EC 6.3.2.5
   D-4'-Phosphopantothenate + CTP + L-Cysteine => N-((R)-4-Phosphopantothenoyl)-L-cysteine + CDP + H+ + Phosphate  (cytosol)
   Genes: WP_089881788.1